A KEGG organism pathway
Organism: Dyadobacter endophyticus (Prokaryotes > Bacteria > Bacteroidota > Dyadobacter)
The steps and any description are KEGG's general ones. This genome's genes are matched to them by orthology.
Only part of this genome's gene assignments is listed here.

Genes:
- metH (ACN9ML_16365): 5-methyltetrahydrofolate--homocysteine methyltransferase [K00548; EC 2.1.1.13]
- glyA (ACN9ML_22085): glycine hydroxymethyltransferase [K00600; EC 2.1.2.1]

This pathway is Folate transport and metabolism - Dyadobacter endophyticus.
KEGG pathway dend04981
Class: Organismal Systems > Digestive system
